Lipid IV(A) biosynthesis in Brumicola nitratireducens FR1064

Class: Glycolipid biosynthesis. Proteins placed by automatic annotation (unreviewed entries).

Sub-pathway: lipid IV(A) from (3R)-3-hydroxytetradecanoyl-[acyl-carrier-protein] and UDP-N-acetyl-alpha-D-glucosamine
Step 1 of 6: acyl-[acyl-carrier-protein]--UDP-N-acetylglucosamine O-acyltransferase (EC 2.3.1.129). Genes: lpxA (GNIT_2446, G4QI10)
  a (3R)-hydroxyacyl-[ACP] + UDP-N-acetyl-alpha-D-glucosamine = a UDP-3-O-[(3R)-3-hydroxyacyl]-N-acetyl-alpha-D-glucosamine + holo-[ACP] [RHEA:67812]
Step 2 of 6: UDP-3-O-acyl-N-acetylglucosamine deacetylase (EC 3.5.1.108). Genes: lpxC (GNIT_2690, G4QMD5)
  a UDP-3-O-[(3R)-3-hydroxyacyl]-N-acetyl-alpha-D-glucosamine + H2O = a UDP-3-O-[(3R)-3-hydroxyacyl]-alpha-D-glucosamine + acetate [RHEA:67816]
Step 4 of 6: UDP-2,3-diacylglucosamine diphosphatase (EC 3.6.1.54). Genes: lpxH (GNIT_1469, G4QEP9)
  UDP-2-N,3-O-bis[(3R)-3-hydroxytetradecanoyl]-alpha-D-glucosamine + H2O = 2-N,3-O-bis[(3R)-3-hydroxytetradecanoyl]-alpha-D-glucosaminyl 1-phosphate + UMP + 2 H(+) [RHEA:25213]
Step 6 of 6: tetraacyldisaccharide 4'-kinase (EC 2.7.1.130). Genes: lpxK (GNIT_2051, G4QLQ4)
  a lipid A disaccharide + ATP = a lipid IVA + ADP + H(+) [RHEA:67840]
